RNA processing > RNA surveillance > exosome complex > associated co-factor activities > SUPERKILLER (SKI) regulation complex
Populus trichocarpa, MapMan bin assignment (PLAZA 5.0)

Identifier: 16.4.1.2.6
Parent bin: RNA processing > RNA surveillance > exosome complex > associated co-factor activities
Child terms with annotated genes: RNA processing > RNA surveillance > exosome complex > associated co-factor activities > SUPERKILLER (SKI) regulation complex > RNA helicase component SKI2 (1); RNA processing > RNA surveillance > exosome complex > associated co-factor activities > SUPERKILLER (SKI) regulation complex > component SKI3 (1); RNA processing > RNA surveillance > exosome complex > associated co-factor activities > SUPERKILLER (SKI) regulation complex > component SKI8/VIP3 (1); RNA processing > RNA surveillance > exosome complex > associated co-factor activities > SUPERKILLER (SKI) regulation complex > associated EXO9 interaction GTPase (SKI7) (1)

RNA processing > RNA surveillance > exosome complex > associated co-factor activities > SUPERKILLER (SKI) regulation complex > RNA helicase component SKI2 (1):
- LOC7468590 (DExH-box ATP-dependent RNA helicase DExH11)

RNA processing > RNA surveillance > exosome complex > associated co-factor activities > SUPERKILLER (SKI) regulation complex > component SKI3 (1):
- LOC7474535 (tetratricopeptide repeat protein SKI3)

RNA processing > RNA surveillance > exosome complex > associated co-factor activities > SUPERKILLER (SKI) regulation complex > component SKI8/VIP3 (1):
- LOC7484647 (WD repeat-containing protein VIP3)

RNA processing > RNA surveillance > exosome complex > associated co-factor activities > SUPERKILLER (SKI) regulation complex > associated EXO9 interaction GTPase (SKI7) (1):
LOC18100762
